Organism: Phoenix dactylifera. Proteins placed by automatic annotation (unreviewed entries).

Sub-pathway: CDP-diacylglycerol from sn-glycerol 3-phosphate
Step 2 of 3: 1-acylglycerol-3-phosphate O-acyltransferase (EC 2.3.1.51). Genes: LOC103715914 (A0A8B7CM30), LOC103724105 (A0A8B7D563)
  a 1-acyl-sn-glycero-3-phosphate + an acyl-CoA = a 1,2-diacyl-sn-glycero-3-phosphate + CoA [RHEA:19709]
Step 3 of 3: phosphatidate cytidylyltransferase (EC 2.7.7.41). Genes: LOC103706680 (A0A8B7C0G5), LOC103710742 (A0A8B7CA14), LOC120105147 (A0A8B8ZGH3), LOC103712077 (A0A8B8ZXI0)
  a 1,2-diacyl-sn-glycero-3-phosphate + CTP + H(+) = a CDP-1,2-diacyl-sn-glycerol + diphosphate [RHEA:16229]

Not placed at a step:
Other members. Genes: LOC103705793 (A0A8B7BY72), LOC103714559 (A0A8B7CIW6)

Pathway: CDP-diacylglycerol biosynthesis (phospholipid metabolism) in Phoenix dactylifera.
